Organism: Phycicoccus duodecadis. Proteins placed by automatic annotation (unreviewed entries).

Other members. Genes: ATL31_3249 (A0A2N3YNH8)

Pathway: methylamine degradation (one-carbon metabolism) in Phycicoccus duodecadis.
